L-lysine degradation via saccharopine pathway in Aspergillus fumigatus

Class: Amino-acid degradation. Proteins placed by automatic annotation (unreviewed entries).

Other members. Genes: KGD2 (Q9UWE0)
